Pathway: Teichoic acid biosynthesis - Pediococcus pentosaceus ATCC 25745
KEGG pathway ppe00552
Organism: Pediococcus pentosaceus ATCC 25745 (Prokaryotes > Bacteria > Bacilli > Pediococcus)
Derived from the reference map by orthology, which does not show that the pathway is active here.
Class: Metabolism > Glycan biosynthesis and metabolism

Teichoic acids (TAs) are a class of cell surface glycopolymers found in the cell wall of Gram-positive bacteria. They are anionic polymers consisting of glycerol phosphate (GroP) or ribitol phosphate (RboP) repeat units linked by phosphodiester bonds. There are two types of teichoic acids: wall teichoic acid (WTA), which is attached to peptidoglycan by a disaccharide linkage unit, and lipoteichoic acid (LTA), which is attached to the plasma membrane by the Glc-DAG anchor. The repat units of both WTA and LTA may further be modified by glycosyl residues and/or D-alanine esters, generating structural variations.

Reactions:
- CDP-choline + (FucNAc4N)1 (GalNAc)2 (Glc)1 (Rib-ol)1 (P)1 (PP-Und)1 => (Cho)1 (FucNAc4N)1 (GalNAc)2 (Glc)1 (Rib-ol)1 (P)2 (PP-Und)1. CDP-choline + G13199 <=> CMP + G13200 (R12821, EC 2.7.8.-). Catalysed by lipopolysaccharide cholinephosphotransferase: PEPE_0543.
- di-trans,poly-cis-Undecaprenyl diphosphate => di-trans,poly-cis-Undecaprenyl phosphate. di-trans,poly-cis-Undecaprenyl diphosphate + H2O <=> di-trans,poly-cis-Undecaprenyl phosphate + Orthophosphate (R05627, EC 3.6.1.27). Catalysed by undecaprenyl-diphosphatase: PEPE_0644.
- D-Alanine + (DAG)1 (Glc)2 (GlcNAc)1 (Gro)2 (*)1 (P)2 => (Ala)1 (DAG)1 (Glc)2 (GlcNAc)1 (Gro)2 (*)1 (P)2. ATP + D-Alanine + G13185 <=> AMP + Diphosphate + G13186 (R12812, EC 6.1.1.13). Catalysed by D-alanine--poly(phosphoribitol) ligase subunit 1: PEPE_1590; membrane protein involved in D-alanine export: PEPE_1589; D-alanine transfer protein: PEPE_1587; D-alanine--poly(phosphoribitol) ligase subunit 2: PEPE_1588.
- D-Alanine + (DAG)1 (Gal)2 (Glc)1 (Gro)2 (*)1 (P)2 => (Ala)1 (DAG)1 (Gal)2 (Glc)1 (Gro)2 (*)1 (P)2. ATP + D-Alanine + G13192 <=> AMP + Diphosphate + G13193 (R12904, EC 6.1.1.13). Catalysed by D-alanine--poly(phosphoribitol) ligase subunit 1: PEPE_1590; membrane protein involved in D-alanine export: PEPE_1589; D-alanine transfer protein: PEPE_1587; D-alanine--poly(phosphoribitol) ligase subunit 2: PEPE_1588.
- UDP-N-acetyl-D-glucosamine + di-trans,poly-cis-Undecaprenyl phosphate => N-Acetyl-alpha-D-glucosaminyl-diphospho-ditrans,octacis-undecaprenol. UDP-N-acetyl-D-glucosamine + di-trans,poly-cis-Undecaprenyl phosphate <=> N-Acetyl-alpha-D-glucosaminyl-diphospho-ditrans,octacis-undecaprenol + UMP (R12859, EC 2.7.8.33). Catalysed by UDP-GlcNAc:undecaprenyl-phosphate/decaprenyl-phosphate GlcNAc-1-phosphate transferase: PEPE_0423.
- N-Acetyl-alpha-D-glucosaminyl-diphospho-ditrans,octacis-undecaprenol + UDP-N-acetyl-D-mannosamine => N-Acetyl-beta-D-mannosaminyl-(1->4)-N-acetyl-alpha-D-glucosaminyl-diphospho-ditrans,octacis-undecaprenol. UDP-N-acetyl-D-mannosamine + N-Acetyl-alpha-D-glucosaminyl-diphospho-ditrans,octacis-undecaprenol <=> N-Acetyl-beta-D-mannosaminyl-(1->4)-N-acetyl-alpha-D-glucosaminyl-diphospho-ditrans,octacis-undecaprenol + UDP (R06129, EC 2.4.1.187). Catalysed by N-acetylglucosaminyldiphosphoundecaprenol N-acetyl-beta-D-mannosaminyltransferase: PEPE_1526.
- N-Acetyl-beta-D-mannosaminyl-(1->4)-N-acetyl-alpha-D-glucosaminyl-diphospho-ditrans,octacis-undecaprenol + CDP-glycerol => 4-O-[(2R)-1-Glycerophospho]-N-acetyl-beta-D-mannosaminyl-(1->4)-N-acetyl-alpha-D-glucosaminyl-diphospho-ditrans,octacis-undecaprenol. CDP-glycerol + N-Acetyl-beta-D-mannosaminyl-(1->4)-N-acetyl-alpha-D-glucosaminyl-diphospho-ditrans,octacis-undecaprenol <=> CMP + 4-O-[(2R)-1-Glycerophospho]-N-acetyl-beta-D-mannosaminyl-(1->4)-N-acetyl-alpha-D-glucosaminyl-diphospho-ditrans,octacis-undecaprenol (R12860, EC 2.7.8.44). Catalysed by teichoic acid glycerol-phosphate primase: PEPE_1113.
- CDP-glycerol + 4-O-[(2R)-1-Glycerophospho]-N-acetyl-beta-D-mannosaminyl-(1->4)-N-acetyl-alpha-D-glucosaminyl-diphospho-ditrans,octacis-undecaprenol => PolyGroP-WTA. n CDP-glycerol + 4-O-[(2R)-1-Glycerophospho]-N-acetyl-beta-D-mannosaminyl-(1->4)-N-acetyl-alpha-D-glucosaminyl-diphospho-ditrans,octacis-undecaprenol <=> n CMP + PolyGroP-WTA (R12861, EC 2.7.8.12). Catalysed by CDP-glycerol glycerophosphotransferase: PEPE_1603, PEPE_1608, PEPE_1112.
- PolyGroP-WTA + UDP-D-glucose => alpha-Glycosylated WTA. n UDP-D-glucose + PolyGroP-WTA <=> n UDP + alpha-Glycosylated WTA (R12862, EC 2.4.1.52). Catalysed by poly(glycerol-phosphate) alpha-glucosyltransferase: PEPE_0224, PEPE_0225, PEPE_0067.
- D-Alanine + alpha-Glycosylated WTA => (Ala)1 (Glc)1 (GlcNAc)1 (Gro)2 (ManNAc)1 (*)1 (P)2 (PP-Und)1. ATP + D-Alanine + alpha-Glycosylated WTA <=> AMP + Diphosphate + G13180 (R12863, EC 6.1.1.13). Catalysed by D-alanine--poly(phosphoribitol) ligase subunit 1: PEPE_1590; membrane protein involved in D-alanine export: PEPE_1589; D-alanine transfer protein: PEPE_1587; D-alanine--poly(phosphoribitol) ligase subunit 2: PEPE_1588.
- D-Alanine + beta-Glycosylated WTA => (Ala)1 (Glc)1 (GlcNAc)1 (Gro)1 (ManNAc)1 (Rib-ol)2 (*)1 (P)3 (PP-Und)1. ATP + D-Alanine + beta-Glycosylated WTA <=> AMP + Diphosphate + G13171 (R12867, EC 6.1.1.13). Catalysed by D-alanine--poly(phosphoribitol) ligase subunit 1: PEPE_1590; membrane protein involved in D-alanine export: PEPE_1589; D-alanine transfer protein: PEPE_1587; D-alanine--poly(phosphoribitol) ligase subunit 2: PEPE_1588.
- D-Alanine + alpha-O-GlcNAcylated WTA => (Ala)1 (GlcNAc)2 (Gro)2 (ManNAc)1 (Rib-ol)1 (*)1 (P)3 (PP-Und)1. ATP + D-Alanine + alpha-O-GlcNAcylated WTA <=> AMP + Diphosphate + G13175 (R12871, EC 6.1.1.13). Catalysed by D-alanine--poly(phosphoribitol) ligase subunit 1: PEPE_1590; membrane protein involved in D-alanine export: PEPE_1589; D-alanine transfer protein: PEPE_1587; D-alanine--poly(phosphoribitol) ligase subunit 2: PEPE_1588.
- D-Alanine + beta-O-GlcNAcylated WTA => (Ala)1 (GlcNAc)2 (Gro)2 (ManNAc)1 (Rib-ol)1 (*)1 (P)3 (PP-Und)1. ATP + D-Alanine + beta-O-GlcNAcylated WTA <=> AMP + Diphosphate + G13177 (R12873, EC 6.1.1.13). Catalysed by D-alanine--poly(phosphoribitol) ligase subunit 1: PEPE_1590; membrane protein involved in D-alanine export: PEPE_1589; D-alanine transfer protein: PEPE_1587; D-alanine--poly(phosphoribitol) ligase subunit 2: PEPE_1588.
- D-Alanine + (GlcNAc)2 (Gro)2 (ManNAc)1 (Rib-ol)1 (*)1 (P)3 (PP-Und)1 => (Ala)1 (GlcNAc)2 (Gro)2 (ManNAc)1 (Rib-ol)1 (*)1 (P)3 (PP-Und)1. ATP + D-Alanine + G13178 <=> AMP + Diphosphate + G13179 (R12875, EC 6.1.1.13). Catalysed by D-alanine--poly(phosphoribitol) ligase subunit 1: PEPE_1590; membrane protein involved in D-alanine export: PEPE_1589; D-alanine transfer protein: PEPE_1587; D-alanine--poly(phosphoribitol) ligase subunit 2: PEPE_1588.
- Phosphatidylglycerol + Glc2-DAG => GroP-Glc2DAG. Phosphatidylglycerol + Glc2-DAG <=> 1,2-Diacyl-sn-glycerol + GroP-Glc2DAG (R12900, EC 2.7.8.20). Catalysed by lipoteichoic acid synthase: PEPE_0604, PEPE_0367.
- Phosphatidylglycerol + GroP-Glc2DAG => Polyglycerolphosphate lipoteichoic acid. n Phosphatidylglycerol + GroP-Glc2DAG <=> n 1,2-Diacyl-sn-glycerol + Polyglycerolphosphate lipoteichoic acid (R12901). Catalysed by lipoteichoic acid synthase: PEPE_0604, PEPE_0367.
- UDP-D-glucose + 1,2-Diacyl-sn-glycerol => alpha-Glc-DAG. UDP-D-glucose + 1,2-Diacyl-sn-glycerol <=> UDP + alpha-Glc-DAG (R12902, EC 2.4.1.337). Catalysed by 1,2-diacylglycerol 3-alpha-glucosyltransferase: PEPE_0612.
- UDP-D-galactose + alpha-Glc-DAG => GalGlc-DAG. UDP-D-galactose + alpha-Glc-DAG <=> UDP + GalGlc-DAG (R12903, EC 2.4.1.-). Catalysed by 1,2-diacylglycerol-3-alpha-glucose alpha-1,2-galactosyltransferase: PEPE_0613.
- Phosphatidylglycerol + GroP-Gal-Glc-DAG => Polyglycerolphosphate lipoteichoic acid. n Phosphatidylglycerol + GroP-Gal-Glc-DAG <=> n 1,2-Diacyl-sn-glycerol + Polyglycerolphosphate lipoteichoic acid (R12813). Catalysed by lipoteichoic acid synthase: PEPE_0604, PEPE_0367.

Other genes on the map:
- PEPE_1441: Transcriptional regulator [K01005; EC 2.7.8.-]
- PEPE_0591: Transcriptional regulator [K01005; EC 2.7.8.-]
